MapMan bin: Vesicle trafficking > post-Golgi trafficking > vesicle tethering > RAB5-RAB7-dependent pathway > RAB5 plant-specific effector (PUF2)
Species: Asparagus officinalis
Database: MapMan bin assignment (PLAZA 5.0)
Identifier: 22.3.4.5.4
Parent bin: Vesicle trafficking > post-Golgi trafficking > vesicle tethering > RAB5-RAB7-dependent pathway

Genes assigned to this bin (1):
- evm.TU.AsparagusV1_09.987.V1.1
